Pathway: RNA degradation - Comamonas sp. B21-038
KEGG pathway comb03018
Organism: Comamonas sp. B21-038 (Prokaryotes > Bacteria > Betaproteobacteria > Comamonas)
Genes are placed on KEGG's reference pathway by orthology. The organism may not use every step.
Only part of this genome's gene assignments is listed here.
Class: Genetic Information Processing > Folding, sorting and degradation

## Genes
pnp (MJ205_03970): polyribonucleotide nucleotidyltransferase [K00962; EC 2.7.7.8]
pcnB (MJ205_13825): poly(A) polymerase [K00970; EC 2.7.7.19]
eno (MJ205_09450): enolase 1/2/3 [K01689; EC 4.2.1.11]
rho (MJ205_05995): transcription termination factor Rho [K03628]
recQ (MJ205_20190): ATP-dependent DNA helicase RecQ [K03654; EC 5.6.2.4]
hfq (MJ205_10570): host factor-I protein [K03666]
dnaK (MJ205_14840): molecular chaperone DnaK [K04043]
groL (MJ205_15985): chaperonin GroEL [K04077; EC 5.6.1.7]
MJ205_14195: DEAD/DEAH box helicase [K11927; EC 5.6.2.7]
rnr (MJ205_05755): ribonuclease R [K12573; EC 3.1.13.1]
ppk2 (MJ205_13850): polyphosphate kinase [K22468; EC 2.7.4.34]
